A KEGG organism pathway
Organism: Thermobifida halotolerans (Prokaryotes > Bacteria > Actinomycetota > Thermobifida)
The steps and any description are KEGG's general ones. This genome's genes are matched to them by orthology.

Reaction sequence 1 (genes listed for only part of it)
1) Acetyl-CoA <=> Malonyl-CoA. ATP + Acetyl-CoA + HCO3- <=> ADP + Orthophosphate + Malonyl-CoA (R00742, EC 6.4.1.2). Catalysed by acetyl-CoA carboxylase biotin carboxyl carrier protein: NI17_005970, NI17_023550; acetyl-CoA/propionyl-CoA/long-chain acyl-CoA carboxylase, biotin carboxylase, biotin carboxyl carrier protein: NI17_015675; acetyl-CoA/propionyl-CoA carboxylase carboxyl transferase subunit: NI17_012140.
2) Malonyl-CoA => Malonyl-[acyl-carrier protein]. Malonyl-CoA + Acyl-carrier protein <=> CoA + Malonyl-[acyl-carrier protein] (R01626, EC 2.3.1.39). Catalysed by [acyl-carrier-protein] S-malonyltransferase: NI17_012120.
3) From the substrate of step 1: Acetyl-CoA => Acetyl-[acyl-carrier protein]. Reaction R01624. No gene is listed for this step.
4) Acetyl-[acyl-carrier protein] + Malonyl-[acyl-carrier protein] => Acetoacetyl-[acp]. Acetyl-[acyl-carrier protein] + Malonyl-[acyl-carrier protein] <=> Acetoacetyl-[acp] + CO2 + Acyl-carrier protein (R04355, EC 2.3.1.179). Catalysed by 3-oxoacyl-[acyl-carrier-protein] synthase II: fabF (NI17_012135).
* Alternative to steps 3-4: Acetyl-CoA + Malonyl-[acyl-carrier protein] => Acetoacetyl-[acp]. Acetyl-CoA + Malonyl-[acyl-carrier protein] <=> Acetoacetyl-[acp] + CoA + CO2 (R10707, EC 2.3.1.180). Catalysed by 3-oxoacyl-[acyl-carrier-protein] synthase III: NI17_020020, NI17_004910, NI17_004915, NI17_009000, NI17_012125.

Further reactions
* Acetoacetyl-[acp] <=> (3R)-3-Hydroxybutanoyl-[acyl-carrier protein]. (3R)-3-Hydroxybutanoyl-[acyl-carrier protein] + NADP+ <=> Acetoacetyl-[acp] + NADPH + H+ (R04533, EC 1.1.1.100). Catalysed by 3-oxoacyl-[acyl-carrier protein] reductase: NI17_017830, NI17_018930, NI17_005935, NI17_006010, NI17_007190, fabG (NI17_011235), fabG (NI17_014310).
* Butyryl-[acp] + Malonyl-[acyl-carrier protein] => 3-Oxohexanoyl-[acp]. Butyryl-[acp] + Malonyl-[acyl-carrier protein] <=> 3-Oxohexanoyl-[acp] + CO2 + Acyl-carrier protein (R04952, EC 2.3.1.179). Catalysed by 3-oxoacyl-[acyl-carrier-protein] synthase II: fabF.
* 3-Oxohexanoyl-[acp] <=> (3R)-3-Hydroxyhexanoyl-[acyl-carrier protein]. (3R)-3-Hydroxyhexanoyl-[acyl-carrier protein] + NADP+ <=> 3-Oxohexanoyl-[acp] + NADPH + H+ (R04953, EC 1.1.1.100). Catalysed by 3-oxoacyl-[acyl-carrier protein] reductase: NI17_017830, NI17_018930, NI17_005935, NI17_006010, NI17_007190, fabG.
* Hexanoyl-[acp] + Malonyl-[acyl-carrier protein] => 3-Oxooctanoyl-[acp]. Hexanoyl-[acp] + Malonyl-[acyl-carrier protein] <=> 3-Oxooctanoyl-[acp] + CO2 + Acyl-carrier protein (R04957, EC 2.3.1.179). Catalysed by 3-oxoacyl-[acyl-carrier-protein] synthase II: fabF.
* 3-Oxooctanoyl-[acp] <=> (3R)-3-Hydroxyoctanoyl-[acyl-carrier protein]. (3R)-3-Hydroxyoctanoyl-[acyl-carrier protein] + NADP+ <=> 3-Oxooctanoyl-[acp] + NADPH + H+ (R04536, EC 1.1.1.100). Catalysed by 3-oxoacyl-[acyl-carrier protein] reductase: NI17_017830, NI17_018930, NI17_005935, NI17_006010, NI17_007190, fabG.
* Octanoyl-[acp] + Malonyl-[acyl-carrier protein] => 3-Oxodecanoyl-[acp]. Octanoyl-[acp] + Malonyl-[acyl-carrier protein] <=> 3-Oxodecanoyl-[acp] + CO2 + Acyl-carrier protein (R04960, EC 2.3.1.179). Catalysed by 3-oxoacyl-[acyl-carrier-protein] synthase II: fabF.
* 3-Oxodecanoyl-[acp] <=> (3R)-3-Hydroxydecanoyl-[acyl-carrier protein]. (3R)-3-Hydroxydecanoyl-[acyl-carrier protein] + NADP+ <=> 3-Oxodecanoyl-[acp] + NADPH (R04534, EC 1.1.1.100). Catalysed by 3-oxoacyl-[acyl-carrier protein] reductase: NI17_017830, NI17_018930, NI17_005935, NI17_006010, NI17_007190, fabG.
* Decanoyl-[acp] + Malonyl-[acyl-carrier protein] => 3-Oxododecanoyl-[acp]. Decanoyl-[acp] + Malonyl-[acyl-carrier protein] <=> 3-Oxododecanoyl-[acp] + CO2 + Acyl-carrier protein (R04963, EC 2.3.1.179). Catalysed by 3-oxoacyl-[acyl-carrier-protein] synthase II: fabF.
* 3-Oxododecanoyl-[acp] <=> (3R)-3-Hydroxydodecanoyl-[acyl-carrier protein]. (3R)-3-Hydroxydodecanoyl-[acyl-carrier protein] + NADP+ <=> 3-Oxododecanoyl-[acp] + NADPH + H+ (R04964, EC 1.1.1.100). Catalysed by 3-oxoacyl-[acyl-carrier protein] reductase: NI17_017830, NI17_018930, NI17_005935, NI17_006010, NI17_007190, fabG.
* Dodecanoyl-[acyl-carrier protein] + Malonyl-[acyl-carrier protein] => 3-Oxotetradecanoyl-[acp]. Dodecanoyl-[acyl-carrier protein] + Malonyl-[acyl-carrier protein] <=> 3-Oxotetradecanoyl-[acp] + CO2 + Acyl-carrier protein (R04726, EC 2.3.1.179). Catalysed by 3-oxoacyl-[acyl-carrier-protein] synthase II: fabF.
* 3-Oxotetradecanoyl-[acp] <=> (3R)-3-Hydroxytetradecanoyl-[acyl-carrier protein]. (3R)-3-Hydroxytetradecanoyl-[acyl-carrier protein] + NADP+ <=> 3-Oxotetradecanoyl-[acp] + NADPH + H+ (R04566, EC 1.1.1.100). Catalysed by 3-oxoacyl-[acyl-carrier protein] reductase: NI17_017830, NI17_018930, NI17_005935, NI17_006010, NI17_007190, fabG.
* Tetradecanoyl-[acp] + Malonyl-[acyl-carrier protein] => 3-Oxohexadecanoyl-[acp]. Tetradecanoyl-[acp] + Malonyl-[acyl-carrier protein] <=> 3-Oxohexadecanoyl-[acp] + CO2 + Acyl-carrier protein (R04968, EC 2.3.1.179). Catalysed by 3-oxoacyl-[acyl-carrier-protein] synthase II: fabF.
* 3-Oxohexadecanoyl-[acp] <=> (3R)-3-Hydroxypalmitoyl-[acyl-carrier protein]. (3R)-3-Hydroxypalmitoyl-[acyl-carrier protein] + NADP+ <=> 3-Oxohexadecanoyl-[acp] + NADPH + H+ (R04543, EC 1.1.1.100). Catalysed by 3-oxoacyl-[acyl-carrier protein] reductase: NI17_017830, NI17_018930, NI17_005935, NI17_006010, NI17_007190, fabG.
* Hexadecanoic acid => Palmitoyl-CoA. ATP + Hexadecanoic acid + CoA <=> AMP + Palmitoyl-CoA + Diphosphate (R01280, EC 6.2.1.3). Catalysed by long-chain-fatty-acid---CoA ligase: NI17_002535, NI17_003630, NI17_012270, NI17_013325.
* Acyl-[acyl-carrier protein] + Malonyl-[acyl-carrier protein] => 3-Oxoacyl-[acyl-carrier protein]. Acyl-[acyl-carrier protein] + Malonyl-[acyl-carrier protein] <=> 3-Oxoacyl-[acyl-carrier protein] + CO2 + Acyl-carrier protein (R02768, EC 2.3.1.179). Catalysed by 3-oxoacyl-[acyl-carrier-protein] synthase II: fabF.
* 3-Oxoacyl-[acyl-carrier protein] <=> (3R)-3-Hydroxyacyl-[acyl-carrier protein]. (3R)-3-Hydroxyacyl-[acyl-carrier protein] + NADP+ <=> 3-Oxoacyl-[acyl-carrier protein] + NADPH + H+ (R02767, EC 1.1.1.100). Catalysed by 3-oxoacyl-[acyl-carrier protein] reductase: NI17_017830, NI17_018930, NI17_005935, NI17_006010, NI17_007190, fabG.
* Hexadecanoyl-[acp] + Malonyl-[acyl-carrier protein] => 3-Oxostearoyl-[acp]. Hexadecanoyl-[acp] + Malonyl-[acyl-carrier protein] <=> 3-Oxostearoyl-[acp] + Acyl-carrier protein + CO2 (R07762, EC 2.3.1.179). Catalysed by 3-oxoacyl-[acyl-carrier-protein] synthase II: fabF.
* 3-Oxostearoyl-[acp] <=> (3R)-3-Hydroxyoctadecanoyl-[acyl-carrier protein]. 3-Oxostearoyl-[acp] + NADPH + H+ <=> (3R)-3-Hydroxyoctadecanoyl-[acyl-carrier protein] + NADP+ (R07763, EC 1.1.1.100). Catalysed by 3-oxoacyl-[acyl-carrier protein] reductase: NI17_017830, NI17_018930, NI17_005935, NI17_006010, NI17_007190, fabG.
* Long-chain fatty acid => Long-chain acyl-CoA. ATP + Long-chain fatty acid + CoA <=> AMP + Diphosphate + Long-chain acyl-CoA (R00390, EC 6.2.1.3). Catalysed by long-chain-fatty-acid---CoA ligase: NI17_002535, NI17_003630, NI17_012270, NI17_013325.

Compounds on the reference map, across all species
Acetyl-CoA; Malonyl-CoA; Palmitoyl-CoA; Acyl-[acyl-carrier protein]; Acyl-carrier protein; Hexadecanoic acid; Malonate; Long-chain fatty acid; 3-Oxoacyl-[acyl-carrier protein]; trans-2,3-Dehydroacyl-[acyl-carrier protein]; (9Z)-Octadecenoic acid; Oleoyl-[acyl-carrier protein]; Malonyl-[acyl-carrier protein]; (3R)-3-Hydroxyacyl-[acyl-carrier protein]; Octadecanoic acid; Decanoic acid; Dodecanoic acid; Long-chain acyl-CoA; Acetyl-[acyl-carrier protein]; Octadecanoyl-[acyl-carrier protein]; cis-Dec-3-enoyl-[acp]; But-2-enoyl-[acyl-carrier protein]; (3R)-3-Hydroxybutanoyl-[acyl-carrier protein]; (3R)-3-Hydroxydecanoyl-[acyl-carrier protein]; (3R)-3-Hydroxyoctanoyl-[acyl-carrier protein]; (3R)-3-Hydroxypalmitoyl-[acyl-carrier protein]; (3R)-3-Hydroxytetradecanoyl-[acyl-carrier protein]; Dodecanoyl-[acyl-carrier protein]; Acetoacetyl-[acp]; Butyryl-[acp]; 3-Oxohexanoyl-[acp]; (3R)-3-Hydroxyhexanoyl-[acyl-carrier protein]; trans-Hex-2-enoyl-[acp]; Hexanoyl-[acp]; 3-Oxooctanoyl-[acp]; trans-Oct-2-enoyl-[acp]; Octanoyl-[acp]; 3-Oxodecanoyl-[acp]; trans-Dec-2-enoyl-[acp]; Decanoyl-[acp]; 3-Oxododecanoyl-[acp]; (3R)-3-Hydroxydodecanoyl-[acyl-carrier protein]; trans-Dodec-2-enoyl-[acp]; 3-Oxotetradecanoyl-[acp]; trans-Tetradec-2-enoyl-[acp]; Tetradecanoyl-[acp]; 3-Oxohexadecanoyl-[acp]; trans-Hexadec-2-enoyl-[acp]; Hexadecanoyl-[acp]; Octanoic acid; Tetradecanoic acid; (9Z)-Hexadecenoic acid; 3-Oxostearoyl-[acp]; (3R)-3-Hydroxyoctadecanoyl-[acyl-carrier protein]; (2E)-Octadecenoyl-[acp]; Hexadecenoyl-[acyl-carrier protein]; Long-chain acyl-[acyl-carrier protein]; n-7 Unsaturated acyl-[acyl-carrier protein]

This pathway is Fatty acid biosynthesis - Thermobifida halotolerans.
KEGG pathway thao00061
Class: Metabolism > Lipid metabolism

Modules complete in this genome
* beta-Oxidation, acyl-CoA synthesis (M00086)
* Fatty acid biosynthesis, initiation (M00082)

Related pathways
* Citrate cycle (TCA cycle); Fatty acid degradation; Mycolic acid biosynthesis; beta-Alanine metabolism; Glycerolipid metabolism; Glycerophospholipid metabolism; Pyruvate metabolism; Lipoic acid metabolism
